Organism: Corynebacterium canis. Proteins placed by automatic annotation (unreviewed entries).

Member: phosphoenolpyruvate carboxykinase (GTP) (EC 4.1.1.32). Genes: pckG (FRX94_05215, A0A5C5UKW2)
  oxaloacetate + GTP = phosphoenolpyruvate + GDP + CO2 [RHEA:10388]
Member: fructose-bisphosphatase (EC 3.1.3.11). Genes: glpX (FRX94_09910, A0A5C5UAW3)
  beta-D-fructose 1,6-bisphosphate + H2O = beta-D-fructose 6-phosphate + phosphate [RHEA:11064]
Member: glucose-6-phosphate isomerase (EC 5.3.1.9). Genes: pgi (FRX94_04640, A0A5C5UKZ0)
  alpha-D-glucose 6-phosphate = beta-D-fructose 6-phosphate [RHEA:11816]
Member: triose-phosphate isomerase (EC 5.3.1.1). Genes: tpiA (FRX94_12705, A0A5C5TVA5)
  D-glyceraldehyde 3-phosphate = dihydroxyacetone phosphate [RHEA:18585]
Member: pyruvate carboxylase (EC 6.4.1.1). Genes: FRX94_08590 (A0A5C5UEK4)
  hydrogencarbonate + pyruvate + ATP = oxaloacetate + ADP + phosphate + H(+) [RHEA:20844]

Pathway: gluconeogenesis (carbohydrate biosynthesis) in Corynebacterium canis.
